# Protein homeostasis > ubiquitin-proteasome system > 26S proteasome > 19S regulatory particle > non-ATPase components > regulatory component RPN13

Organism: Zostera marina
Source: MapMan bin assignment (PLAZA 5.0)

Genes assigned to this bin (1):
- Zosma03g06810

Identifier: 19.2.5.2.2.12
Parent bin: Protein homeostasis > ubiquitin-proteasome system > 26S proteasome > 19S regulatory particle > non-ATPase components
